Pathway: Styrene degradation - Pseudomonas trivialis
KEGG pathway ptv00643
Organism: Pseudomonas trivialis (Prokaryotes > Bacteria > other Gammaproteobacteria > Pseudomonas)
Derived from the reference map by orthology, which does not show that the pathway is active here.
Class: Metabolism > Xenobiotics biodegradation and metabolism

Reactions
Homogentisate => 4-Maleylacetoacetate. Homogentisate + Oxygen <=> 4-Maleylacetoacetate (R02519, EC 1.13.11.5). Catalysed by homogentisate 1,2-dioxygenase: AA957_08865.
4-Maleylacetoacetate <=> 4-Fumarylacetoacetate (R03181, EC 5.2.1.2). Catalysed by maleylacetoacetate isomerase: AA957_08855.
4-Fumarylacetoacetate => Fumarate + Acetoacetate. Acetoacetate + Fumarate <=> 4-Fumarylacetoacetate + H2O (R01364, EC 3.7.1.2). Catalysed by fumarylacetoacetase: AA957_08860.
Acrylic acid => Propenoyl-CoA. Acetyl-CoA + Acrylic acid <=> Acetate + Propenoyl-CoA (R05509, EC 2.8.3.12). Catalysed by glutaconate CoA-transferase, subunit A: AA957_07295; glutaconate CoA-transferase, subunit B: AA957_07290.
Acrylamide => Acrylic acid. Acrylic acid + Ammonia <=> Acrylamide + H2O (R05551, EC 3.5.1.4). Catalysed by amidase: AA957_07145, AA957_27780, AA957_20925.
Phenylacetaldehyde => Phenylacetic acid. Phenylacetaldehyde + NAD+ + H2O <=> Phenylacetic acid + NADH + H+ (R02536, EC 1.2.1.39). Catalysed by phenylacetaldehyde dehydrogenase: AA957_24830.
2-Phenylacetamide => Phenylacetic acid. 2-Phenylacetamide + H2O <=> Phenylacetic acid + Ammonia (R02540, EC 3.5.1.4). Catalysed by amidase: AA957_07145, AA957_27780, AA957_20925.
Phenylacetonitrile => Phenylacetic acid. Phenylacetonitrile + 2 H2O <=> Phenylacetic acid + Ammonia (R07855, EC 3.5.5.1). Catalysed by nitrilase: AA957_01730.
